Tetrahydrofolate biosynthesis in Sodaliphilus pleomorphus

Class: Cofactor biosynthesis. Proteins placed by automatic annotation (unreviewed entries).

Sub-pathway: 2-amino-4-hydroxy-6-hydroxymethyl-7,8-dihydropteridine diphosphate from 7,8-dihydroneopterin triphosphate
Step 3 of 4: dihydroneopterin aldolase (EC 4.1.2.25). Genes: folB (FYJ29_12625, A0A6L5XGE4)
  7,8-dihydroneopterin = 6-hydroxymethyl-7,8-dihydropterin + glycolaldehyde [RHEA:10540]

Sub-pathway: 5,6,7,8-tetrahydrofolate from 7,8-dihydrofolate
Step 1 of 1: dihydrofolate reductase (EC 1.5.1.3). Genes: FYJ29_12110 (A0A6L5XG75)
  (6S)-5,6,7,8-tetrahydrofolate + NADP(+) = 7,8-dihydrofolate + NADPH + H(+) [RHEA:15009]

Not placed at a step:
Other members. Genes: FYJ29_01725 (A0A6L5XBS7), folK (FYJ29_07905, A0A6L5XEG5)
